1891186.3 (emmamglass/ProbioticsAndWomensHealth): Pentose and glucuronate interconversions
Organism: Vibrio aphrogenes
10 reactions and 11 genes.
The model file names no subsystems; reactions are grouped by the subsystem or pathway that their identifiers have in BiGG, VMH, KEGG or MetaCyc, so a group may be only a fragment of its pathway.
Gene identifiers with a prefix, such as ppr:PBPRA0457, appear to be sequence matches in KEGG and can belong to other species.

1. D-xylose aldose-ketose-isomerase, EC 5.3.1.5
   alpha-D-Xylose ⇌ D-Lyxulose  (cytosol)
   Genes: ppr:PBPRA0457

2. D-arabinitol:NAD 4-oxidoreductase, EC 1.1.1.11
   D-Lyxitol + NAD ⇌ NADH + H+ + D-Lyxulose  (cytosol)
   Genes: psts:E05_23030

3. Xylulokinase, EC 2.7.1.17
   ATP + D-Lyxulose ⇌ ADP + H+ + D-Xylulose5-phosphate  (cytosol)
   Genes: vas:GT360_15005

4. L-ribulose-5-phosphate 4-epimerase, EC 5.1.3.4
   L-ribulose-5-phosphate ⇌ D-Xylulose5-phosphate  (cytosol)
   Genes: vch:VCA0244

5. 2,5-dioxopentanoate:NADP+ 5-oxidoreductase, EC 1.2.1.26, 1.2.1.3
   2,5-Dioxopentanoate + H2O + NADP ⇌ NADPH + 2-Oxoglutarate + 2 H+  (cytosol)
   Genes: bxe:Bxe_A0172

6. Ribulose Phosphate 3 Epimerase, EC 5.-.-.-, 5.1.3.1, 5.1.3.22
   L-ribulose-5-phosphate ⇌ L-Xylulose 5-phosphate  (cytosol)
   Genes: vtu:IX91_23555

7. D-mannonate hydro-lyase, EC 4.2.1.8
   D-Mannonate → H2O + 2-keto-3-deoxygluconate  (cytosol)
   Genes: vbr:A6E01_04785 or vfl:AL536_02220

8. 3-dehydro-L-gulonate-6-phosphate carboxy-lyase, EC 4.1.1.85
   3-keto-L-gulonate-6-phosphate + H+ → CO2 + L-Xylulose 5-phosphate  (cytosol)
   Genes: vow:A9237_26460

9. GALU, EC 2.7.7.9
   UTP + Glucose-1-phosphate ⇌ PPi + UDP-glucose  (cytosol)
   Genes: vsh:BSZ05_08910

10. D-Mannonate:NAD+ 5-oxidoreductase, EC 1.1.1.57
   D-Mannonate + NAD ⇌ D-Fructuronate + NADH + H+  (cytosol)
   Genes: sbg:SBG_2732